UMP biosynthesis via salvage pathway in Parvibacter caecicola

Class: Pyrimidine metabolism. Proteins placed by automatic annotation (unreviewed entries).

Sub-pathway: UMP from uracil
Step 1 of 1: uracil phosphoribosyltransferase (EC 2.4.2.9). Genes: upp (E5982_03710, A0A3N0ABT5)
  UMP + diphosphate = 5-phospho-alpha-D-ribose 1-diphosphate + uracil [RHEA:13017]
